Pathway: Aminoacyl-tRNA biosynthesis - Fructobacillus americanaquae
KEGG pathway fru00970
Organism: Fructobacillus americanaquae (Prokaryotes > Bacteria > Bacilli > Fructobacillus)
Derived from the reference map by orthology, which does not show that the pathway is active here.
Class: Genetic Information Processing > Translation

## Reactions
  L-Tyrosine => L-Tyrosyl-tRNA(Tyr). ATP + L-Tyrosine + tRNA(Tyr) <=> AMP + Diphosphate + L-Tyrosyl-tRNA(Tyr) (R02918, EC 6.1.1.1). Catalysed by tyrosyl-tRNA synthetase: tyrS (M3M36_03915).
  L-Alanine => L-Alanyl-tRNA. ATP + L-Alanine + tRNA(Ala) <=> AMP + Diphosphate + L-Alanyl-tRNA (R03038, EC 6.1.1.7). Catalysed by alanyl-tRNA synthetase: alaS (M3M36_05840).
  L-Arginine => L-Arginyl-tRNA(Arg). ATP + L-Arginine + tRNA(Arg) <=> AMP + Diphosphate + L-Arginyl-tRNA(Arg) (R03646, EC 6.1.1.19). Catalysed by arginyl-tRNA synthetase: argS (M3M36_00160).
  L-Asparagine => L-Asparaginyl-tRNA(Asn). ATP + L-Asparagine + tRNA(Asn) <=> AMP + Diphosphate + L-Asparaginyl-tRNA(Asn) (R03648, EC 6.1.1.22). Catalysed by asparaginyl-tRNA synthetase: asnS (M3M36_01380).
  L-Asparaginyl-tRNA(Asn) => L-Aspartyl-tRNA(Asn). L-Asparaginyl-tRNA(Asn) + L-Glutamate + Orthophosphate + ADP <=> L-Aspartyl-tRNA(Asn) + L-Glutamine + ATP + H2O (R04212, EC 6.3.5.6). Catalysed by aspartyl-tRNA(Asn)/glutamyl-tRNA(Gln) amidotransferase subunit A: gatA (M3M36_06270); aspartyl-tRNA(Asn)/glutamyl-tRNA(Gln) amidotransferase subunit B: gatB (M3M36_06275); aspartyl-tRNA(Asn)/glutamyl-tRNA(Gln) amidotransferase subunit C: gatC (M3M36_06265).
  L-Cysteine => L-Cysteinyl-tRNA(Cys). ATP + L-Cysteine + tRNA(Cys) <=> AMP + Diphosphate + L-Cysteinyl-tRNA(Cys) (R03650, EC 6.1.1.16). Catalysed by cysteinyl-tRNA synthetase: cysS (M3M36_03265).
  L-Glutamate => L-Glutamyl-tRNA(Gln). ATP + L-Glutamate + tRNA(Gln) <=> AMP + Diphosphate + L-Glutamyl-tRNA(Gln) (R03651, EC 6.1.1.24). Catalysed by nondiscriminating glutamyl-tRNA synthetase: gltX (M3M36_03270).
  Glutaminyl-tRNA => L-Glutamyl-tRNA(Gln). Glutaminyl-tRNA + L-Glutamate + Orthophosphate + ADP <=> L-Glutamyl-tRNA(Gln) + L-Glutamine + ATP + H2O (R03905, EC 6.3.5.7). Catalysed by aspartyl-tRNA(Asn)/glutamyl-tRNA(Gln) amidotransferase subunit A: gatA; aspartyl-tRNA(Asn)/glutamyl-tRNA(Gln) amidotransferase subunit B: gatB; aspartyl-tRNA(Asn)/glutamyl-tRNA(Gln) amidotransferase subunit C: gatC.
  Glycine => Glycyl-tRNA(Gly). ATP + Glycine + tRNA(Gly) <=> AMP + Diphosphate + Glycyl-tRNA(Gly) (R03654, EC 6.1.1.14). Catalysed by glycyl-tRNA synthetase alpha chain: glyQ (M3M36_00260); glycyl-tRNA synthetase beta chain: glyS (M3M36_00265).
  L-Histidine => L-Histidyl-tRNA(His). ATP + L-Histidine + tRNA(His) <=> AMP + Diphosphate + L-Histidyl-tRNA(His) (R03655, EC 6.1.1.21). Catalysed by histidyl-tRNA synthetase: hisS (M3M36_01135).
  L-Isoleucine => L-Isoleucyl-tRNA(Ile). ATP + L-Isoleucine + tRNA(Ile) <=> AMP + Diphosphate + L-Isoleucyl-tRNA(Ile) (R03656, EC 6.1.1.5). Catalysed by isoleucyl-tRNA synthetase: ileS (M3M36_01760).
  L-Leucine => L-Leucyl-tRNA. ATP + L-Leucine + tRNA(Leu) <=> AMP + Diphosphate + L-Leucyl-tRNA (R03657, EC 6.1.1.4). Catalysed by leucyl-tRNA synthetase: leuS (M3M36_06435).
  L-Lysine => L-Lysyl-tRNA. ATP + L-Lysine + tRNA(Lys) <=> AMP + Diphosphate + L-Lysyl-tRNA (R03658, EC 6.1.1.6). Catalysed by lysyl-tRNA synthetase, class II: lysS (M3M36_05035).
  L-Methionine => L-Methionyl-tRNA. ATP + L-Methionine + tRNA(Met) <=> AMP + Diphosphate + L-Methionyl-tRNA (R03659, EC 6.1.1.10). Catalysed by methionyl-tRNA synthetase: metG (M3M36_04580).
  L-Methionyl-tRNA + 10-Formyltetrahydrofolate <=> Tetrahydrofolate + N-Formylmethionyl-tRNA (R03940, EC 2.1.2.9). Catalysed by methionyl-tRNA formyltransferase: fmt (M3M36_01895).
  L-Phenylalanine => L-Phenylalanyl-tRNA(Phe). ATP + L-Phenylalanine + tRNA(Phe) <=> AMP + Diphosphate + L-Phenylalanyl-tRNA(Phe) (R03660, EC 6.1.1.20). Catalysed by phenylalanyl-tRNA synthetase alpha chain: pheS (M3M36_02490); phenylalanyl-tRNA synthetase beta chain: pheT (M3M36_02485).
  L-Proline => L-Prolyl-tRNA(Pro). ATP + L-Proline + tRNA(Pro) <=> AMP + Diphosphate + L-Prolyl-tRNA(Pro) (R03661, EC 6.1.1.15). Catalysed by prolyl-tRNA synthetase: M3M36_06560.
  L-Serine => L-Seryl-tRNA(Ser). ATP + L-Serine + tRNA(Ser) <=> AMP + Diphosphate + L-Seryl-tRNA(Ser) (R03662, EC 6.1.1.11). Catalysed by seryl-tRNA synthetase: serS (M3M36_03170).
  L-Threonine => L-Threonyl-tRNA(Thr). ATP + L-Threonine + tRNA(Thr) <=> AMP + Diphosphate + L-Threonyl-tRNA(Thr) (R03663, EC 6.1.1.3). Catalysed by threonyl-tRNA synthetase: thrS (M3M36_01640).
  L-Tryptophan => L-Tryptophanyl-tRNA(Trp). ATP + L-Tryptophan + tRNA(Trp) <=> AMP + Diphosphate + L-Tryptophanyl-tRNA(Trp) (R03664, EC 6.1.1.2). Catalysed by tryptophanyl-tRNA synthetase: trpS (M3M36_04105).
  L-Valine => L-Valyl-tRNA(Val). ATP + L-Valine + tRNA(Val) <=> AMP + Diphosphate + L-Valyl-tRNA(Val) (R03665, EC 6.1.1.9). Catalysed by valyl-tRNA synthetase: M3M36_04485.
  L-Aspartate => L-Aspartyl-tRNA(Asp). tRNA(Asp) + L-Aspartate + ATP <=> L-Aspartyl-tRNA(Asp) + Diphosphate + AMP (R05577, EC 6.1.1.12). Catalysed by aspartyl-tRNA synthetase: aspS (M3M36_01130).
  L-Glutamate => L-Glutamyl-tRNA(Glu). tRNA(Glu) + L-Glutamate + ATP <=> L-Glutamyl-tRNA(Glu) + Diphosphate + AMP (R05578, EC 6.1.1.24). Catalysed by nondiscriminating glutamyl-tRNA synthetase: gltX.
  L-Serine => L-Seryl-tRNA(Sec). ATP + L-Serine + tRNA(Sec) <=> AMP + Diphosphate + L-Seryl-tRNA(Sec) (R08218, EC 6.1.1.11). Catalysed by seryl-tRNA synthetase: serS.

## Other genes on the map
  M3M36_02245: tRNA-Ala [K14218]
  M3M36_03255: tRNA-Ala [K14218]
  M3M36_03830: tRNA-Ala [K14218]
  M3M36_05185: tRNA-Ala [K14218]
  M3M36_05095: tRNA-Arg [K14219]
  M3M36_01595: tRNA-Arg [K14219]
  M3M36_03220: tRNA-Arg [K14219]
  M3M36_03795: tRNA-Arg [K14219]
  M3M36_00075: tRNA-Arg [K14219]
  M3M36_05040: tRNA-Asn [K14220]
  M3M36_05055: tRNA-Asn [K14220]
  M3M36_04460: tRNA-Asn [K14220]
  M3M36_04465: tRNA-Asn [K14220]
  M3M36_03190: tRNA-Asp [K14221]
  M3M36_03765: tRNA-Asp [K14221]
  M3M36_05760: tRNA-Cys [K14222]
  M3M36_02705: tRNA-Gln [K14223]
  M3M36_04005: tRNA-Gln [K14223]
  M3M36_02580: tRNA-Gln [K14223]
  M3M36_04095: tRNA-Glu [K14224]
  M3M36_06510: tRNA-Glu [K14224]
  M3M36_05300: tRNA-Glu [K14224]
  M3M36_03230: tRNA-Gly [K14225]
  M3M36_03805: tRNA-Gly [K14225]
  M3M36_03180: tRNA-Gly [K14225]
  M3M36_03755: tRNA-Gly [K14225]
  M3M36_05215: tRNA-His [K14226]
  M3M36_03175: tRNA-Ile [K14227]
  M3M36_03750: tRNA-Ile [K14227]
  M3M36_03225: tRNA-Leu [K14228]
  M3M36_03800: tRNA-Leu [K14228]
  M3M36_02640: tRNA-Leu [K14228]
  M3M36_04555: tRNA-Leu [K14228]
  M3M36_05220: tRNA-Leu [K14228]
  M3M36_01670: tRNA-Leu [K14228]
  M3M36_05070: tRNA-Leu [K14228]
  M3M36_03360: tRNA-Lys [K14229]
  M3M36_04255: tRNA-Lys [K14229]
  M3M36_05665: tRNA-Lys [K14229]
  M3M36_03205: tRNA-Ile [K14230]
  M3M36_03210: tRNA-Met [K14230]
  M3M36_03780: tRNA-Ile [K14230]
  M3M36_03785: tRNA-Met [K14230]
  M3M36_03195: tRNA-Met [K14230]
  M3M36_03770: tRNA-Met [K14230]
  M3M36_03185: tRNA-Phe [K14231]
  M3M36_03760: tRNA-Phe [K14231]
  M3M36_03215: tRNA-Pro [K14232]
  M3M36_03790: tRNA-Pro [K14232]
  M3M36_03200: tRNA-Ser [K14233]
  M3M36_03775: tRNA-Ser [K14233]
  M3M36_04280: tRNA-Ser [K14233]
  M3M36_01150: tRNA-Ser [K14233]
  M3M36_05200: tRNA-Ser [K14233]
  M3M36_03235: tRNA-Thr [K14234]
  M3M36_03810: tRNA-Thr [K14234]
  M3M36_02635: tRNA-Thr [K14234]
  M3M36_05060: tRNA-Thr [K14234]
  M3M36_05210: tRNA-Trp [K14235]
  M3M36_02710: tRNA-Tyr [K14236]
  M3M36_04000: tRNA-Tyr [K14236]
  M3M36_03240: tRNA-Val [K14237]
  M3M36_03815: tRNA-Val [K14237]
  M3M36_05205: tRNA-Val [K14237]
